Organism: Streptomyces acidicola. Proteins placed by automatic annotation (unreviewed entries).

Member: D-alanine--D-alanine ligase (EC 6.3.2.4). Genes: ddl (FPZ41_13170, A0A5N8WQP2)
  2 D-alanine + ATP = D-alanyl-D-alanine + ADP + phosphate + H(+) [RHEA:11224]
Member: UDP-N-acetylmuramate dehydrogenase (EC 1.3.1.98). Genes: murB (FPZ41_32465, A0A5N8X1Z7)
  UDP-N-acetyl-alpha-D-muramate + NADP(+) = UDP-N-acetyl-3-O-(1-carboxyvinyl)-alpha-D-glucosamine + NADPH + H(+) [RHEA:12248]
Member: UDP-N-acetylmuramoyl-L-alanine--D-glutamate ligase (EC 6.3.2.9). Genes: murD (FPZ41_29510, A0A5N8X1Y9)
  UDP-N-acetyl-alpha-D-muramoyl-L-alanine + D-glutamate + ATP = UDP-N-acetyl-alpha-D-muramoyl-L-alanyl-D-glutamate + ADP + phosphate + H(+) [RHEA:16429]
Member: UDP-N-acetylglucosamine 1-carboxyvinyltransferase (EC 2.5.1.7). Genes: murA (FPZ41_21045, A0A5N8WUI1)
  phosphoenolpyruvate + UDP-N-acetyl-alpha-D-glucosamine = UDP-N-acetyl-3-O-(1-carboxyvinyl)-alpha-D-glucosamine + phosphate [RHEA:18681]
Member: UDP-N-acetylmuramate--L-alanine ligase (EC 6.3.2.8). Genes: murC (FPZ41_39845, A0A5N8X6Z1)
  UDP-N-acetyl-alpha-D-muramate + L-alanine + ATP = UDP-N-acetyl-alpha-D-muramoyl-L-alanine + ADP + phosphate + H(+) [RHEA:23372]
Member: UDP-N-acetylmuramoyl-L-alanyl-D-glutamate--2,6-diaminopimelate ligase (EC 6.3.2.13). Genes: murE (FPZ41_29495, A0A5N8WZJ5)
  UDP-N-acetyl-alpha-D-muramoyl-L-alanyl-D-glutamate + meso-2,6-diaminopimelate + ATP = UDP-N-acetyl-alpha-D-muramoyl-L-alanyl-gamma-D-glutamyl-meso-2,6-diaminopimelate + ADP + phosphate + H(+) [RHEA:23676]
Member: UDP-N-acetylmuramoyl-tripeptide--D-alanyl-D-alanine ligase (EC 6.3.2.10). Genes: murF (FPZ41_29500, A0A5N8WYM8)
  D-alanyl-D-alanine + UDP-N-acetyl-alpha-D-muramoyl-L-alanyl-gamma-D-glutamyl-meso-2,6-diaminopimelate + ATP = UDP-N-acetyl-alpha-D-muramoyl-L-alanyl-gamma-D-glutamyl-meso-2,6-diaminopimeloyl-D-alanyl-D-alanine + ADP + phosphate + H(+) [RHEA:28374]
Member: phospho-N-acetylmuramoyl-pentapeptide-transferase (EC 2.7.8.13). Genes: mraY (FPZ41_29505, A0A5N8X0G8)
  UDP-N-acetyl-alpha-D-muramoyl-L-alanyl-gamma-D-glutamyl-meso-2,6-diaminopimeloyl-D-alanyl-D-alanine + di-trans,octa-cis-undecaprenyl phosphate = di-trans,octa-cis-undecaprenyl diphospho-N-acetyl-alpha-D-muramoyl-L-alanyl-D-glutamyl-meso-2,6-diaminopimeloyl-D-alanyl-D-alanine + UMP [RHEA:28386]
Member: undecaprenyldiphospho-muramoylpentapeptide beta-N-acetylglucosaminyltransferase (EC 2.4.1.227). Genes: murG (FPZ41_29520, A0A5N8WYS5)
  di-trans,octa-cis-undecaprenyl diphospho-N-acetyl-alpha-D-muramoyl-L-alanyl-D-glutamyl-meso-2,6-diaminopimeloyl-D-alanyl-D-alanine + UDP-N-acetyl-alpha-D-glucosamine = di-trans,octa-cis-undecaprenyl diphospho-[N-acetyl-alpha-D-glucosaminyl-(1->4)]-N-acetyl-alpha-D-muramoyl-L-alanyl-D-glutamyl-meso-2,6-diaminopimeloyl-D-alanyl-D-alanine + UDP + H(+) [RHEA:31227]
Member: lipid II isoglutaminyl synthase (glutamine-hydrolyzing) (EC 6.3.5.13); glutaminase (EC 3.5.1.2). Genes: gatD (FPZ41_29610, A0A5N8WYP9)
  beta-D-GlcNAc-(1->4)-Mur2Ac(oyl-L-Ala-gamma-D-Glu-L-Lys-D-Ala-D-Ala)-di-trans,octa-cis-undecaprenyl diphosphate + L-glutamine + ATP + H2O = beta-D-GlcNAc-(1->4)-Mur2Ac(oyl-L-Ala-D-isoglutaminyl-L-Lys-D-Ala-D-Ala)-di-trans,octa-cis-undecaprenyl diphosphate + L-glutamate + ADP + phosphate + H(+) [RHEA:57928]
  L-glutamine + H2O = L-glutamate + NH4(+) [RHEA:15889]
Member: lipid II isoglutaminyl synthase (glutamine-hydrolyzing) (EC 6.3.5.13). Genes: murT (FPZ41_29615, A0A5N8X0J0)
  beta-D-GlcNAc-(1->4)-Mur2Ac(oyl-L-Ala-gamma-D-Glu-L-Lys-D-Ala-D-Ala)-di-trans,octa-cis-undecaprenyl diphosphate + L-glutamine + ATP + H2O = beta-D-GlcNAc-(1->4)-Mur2Ac(oyl-L-Ala-D-isoglutaminyl-L-Lys-D-Ala-D-Ala)-di-trans,octa-cis-undecaprenyl diphosphate + L-glutamate + ADP + phosphate + H(+) [RHEA:57928]
  beta-D-GlcNAc-(1->4)-Mur2Ac(oyl-L-Ala-gamma-D-Glu-L-Lys-D-Ala-D-Ala)-di-trans,octa-cis-undecaprenyl diphosphate + ATP = beta-D-GlcNAc-(1->4)-Mur2Ac(oyl-L-Ala-gamma-D-O-P-Glu-L-Lys-D-Ala-D-Ala)-di-trans,octa-cis-undecaprenyl diphosphate + ADP [RHEA:59488]
  beta-D-GlcNAc-(1->4)-Mur2Ac(oyl-L-Ala-gamma-D-O-P-Glu-L-Lys-D-Ala-D-Ala)-di-trans,octa-cis-undecaprenyl diphosphate + NH4(+) = beta-D-GlcNAc-(1->4)-Mur2Ac(oyl-L-Ala-D-isoglutaminyl-L-Lys-D-Ala-D-Ala)-di-trans,octa-cis-undecaprenyl diphosphate + phosphate + H(+) [RHEA:57932]
Other members. Genes: FPZ41_11395 (A0A5N8WPH6), FPZ41_15365 (A0A5N8WRI2), FPZ41_15360 (A0A5N8WTK3), FPZ41_22850 (A0A5N8WV17), FPZ41_23255 (A0A5N8WWX0), FPZ41_24895 (A0A5N8WY30), FPZ41_30465 (A0A5N8X2I9), FPZ41_40690 (A0A5N8X4S0)

Pathway: peptidoglycan biosynthesis (cell wall biogenesis) in Streptomyces acidicola.
